# Glycerolipid metabolism - Francisella tularensis subsp. novicida U112
KEGG pathway ftn00561
Organism: Francisella tularensis subsp. novicida U112 (Prokaryotes > Bacteria > other Gammaproteobacteria > Francisella)
The steps and any description are KEGG's general ones. This genome's genes are matched to them by orthology.
Class: Metabolism > Lipid metabolism

## Reactions
* 1-Acyl-sn-glycerol 3-phosphate => Phosphatidate. Phosphatidate + CoA <=> 1-Acyl-sn-glycerol 3-phosphate + Acyl-CoA (R02241, EC 2.3.1.51). Catalysed by 1-acyl-sn-glycerol-3-phosphate acyltransferase: FTN_1749, FTN_1750.
* Glycerol => sn-Glycerol 3-phosphate. ATP + Glycerol <=> ADP + sn-Glycerol 3-phosphate (R00847, EC 2.7.1.30). Catalysed by glycerol kinase: glpK (FTN_1585).
* Acyl phosphate + sn-Glycerol 3-phosphate => 1-Acyl-sn-glycerol 3-phosphate. Acyl phosphate + sn-Glycerol 3-phosphate <=> 1-Acyl-sn-glycerol 3-phosphate + Orthophosphate (R12241, EC 2.3.1.275). Catalysed by acyl phosphate:glycerol-3-phosphate acyltransferase: FTN_1105.
* D-Glycerate => 2-Phospho-D-glycerate. D-Glycerate + ATP <=> 2-Phospho-D-glycerate + ADP (R08572, EC 2.7.1.165). Catalysed by glycerate 2-kinase: glxK (FTN_0674).
* Acyl-[acyl-carrier protein] => Acyl phosphate. Acyl-[acyl-carrier protein] + Orthophosphate <=> Acyl phosphate + Acyl-carrier protein (R12240, EC 2.3.1.274). Catalysed by phosphate acyltransferase: plsX (FTN_1336).
